Tetrahydrofolate biosynthesis in Vibrio casei

Class: Cofactor biosynthesis. Proteins placed by automatic annotation (unreviewed entries).

Sub-pathway: 2-amino-4-hydroxy-6-hydroxymethyl-7,8-dihydropteridine diphosphate from 7,8-dihydroneopterin triphosphate
Step 3 of 4: dihydroneopterin aldolase (EC 4.1.2.25); 7,8-dihydroneopterin epimerase (EC 5.1.99.8). Genes: folB (CIK83_10230, A0A368LPV0)
  7,8-dihydroneopterin = 6-hydroxymethyl-7,8-dihydropterin + glycolaldehyde [RHEA:10540]
  7,8-dihydroneopterin = 7,8-dihydromonapterin [RHEA:45328]

Sub-pathway: 7,8-dihydrofolate from 2-amino-4-hydroxy-6-hydroxymethyl-7,8-dihydropteridine diphosphate and 4-aminobenzoate
Step 1 of 2: dihydropteroate synthase (EC 2.5.1.15). Genes: folP (CIK83_03425, A0A368LLN6)
  (7,8-dihydropterin-6-yl)methyl diphosphate + 4-aminobenzoate = 7,8-dihydropteroate + diphosphate [RHEA:19949]
Step 2 of 2: tetrahydrofolate synthase (EC 6.3.2.17); dihydrofolate synthase (EC 6.3.2.12). Genes: CIK83_08195 (A0A368LP42)
  (6S)-5,6,7,8-tetrahydrofolyl-(gamma-L-Glu)(n) + L-glutamate + ATP = (6S)-5,6,7,8-tetrahydrofolyl-(gamma-L-Glu)(n+1) + ADP + phosphate + H(+) [RHEA:10580]
  7,8-dihydropteroate + L-glutamate + ATP = 7,8-dihydrofolate + ADP + phosphate + H(+) [RHEA:23584]
  (6R)-5,10-methylenetetrahydrofolyl-(gamma-L-Glu)(n) + L-glutamate + ATP = (6R)-5,10-methylenetetrahydrofolyl-(gamma-L-Glu)(n+1) + ADP + phosphate + H(+) [RHEA:51912]
  10-formyltetrahydrofolyl-(gamma-L-Glu)(n) + L-glutamate + ATP = 10-formyltetrahydrofolyl-(gamma-L-Glu)(n+1) + ADP + phosphate + H(+) [RHEA:51904]

Sub-pathway: 5,6,7,8-tetrahydrofolate from 7,8-dihydrofolate
Step 1 of 1: dihydrofolate reductase (EC 1.5.1.3). Genes: CIK83_01875 (A0A368LKN7)
  (6S)-5,6,7,8-tetrahydrofolate + NADP(+) = 7,8-dihydrofolate + NADPH + H(+) [RHEA:15009]

Not placed at a step:
Other members. Genes: folK (CIK83_02215, A0A368LKX4), folK (CIK83_10225, A0A368LR25)
